# Tmem67
Organism: Rattus norvegicus (translated from human by orthology)
Evidence: text mining, prediction, high-throughput screens or automatic expansion of pathway diagrams; not curated as such by hand
Identifier: F1M947

Text-mined or predicted regulation:
Transcription factors without a cited paper, each regulates transcription of Tmem67: A0A8I5ZMQ8, Esr1, Ets1, Fos, Foxa1, Gata3, Hnf4a, Mitf, Tfap2c, Tp53 [PAZAR, DoRothEA confidence D]; Foxj2 [ReMap, DoRothEA confidence D]